Organism: Zosterops hypoxanthus. Proteins placed by automatic annotation (unreviewed entries).

Member: diacylglycerol kinase (ATP) (EC 2.7.1.107). Genes: Dgkh (ZOSHYP_R00977, A0A7L2KXN4)
  a 1,2-diacyl-sn-glycerol + ATP = a 1,2-diacyl-sn-glycero-3-phosphate + ADP + H(+) [RHEA:10272]
  1,2-di-(9Z-octadecenoyl)-sn-glycerol + ATP = 1,2-di-(9Z-octadecenoyl)-sn-glycero-3-phosphate + ADP + H(+) [RHEA:40327]
Member: diacylglycerol kinase (ATP) (EC 2.7.1.107); ceramide kinase (EC 2.7.1.138); acylglycerol kinase (EC 2.7.1.94). Genes: Agk (ZOSHYP_R12422, A0A7L2KTD5)
  a 1,2-diacyl-sn-glycerol + ATP = a 1,2-diacyl-sn-glycero-3-phosphate + ADP + H(+) [RHEA:10272]
  1,2-di-(9Z-octadecenoyl)-sn-glycerol + ATP = 1,2-di-(9Z-octadecenoyl)-sn-glycero-3-phosphate + ADP + H(+) [RHEA:40327]
  an N-acylsphing-4-enine + ATP = an N-acylsphing-4-enine 1-phosphate + ADP + H(+) [RHEA:17929]
  1-(9Z-octadecenoyl)-sn-glycerol + ATP = 1-(9Z-octadecenoyl)-sn-glycero-3-phosphate + ADP + H(+) [RHEA:41079]
  a monoacylglycerol + ATP = a monoacyl-sn-glycero-3-phosphate + ADP + H(+) [RHEA:19293]
  1-hexadecanoyl-sn-glycerol + ATP = 1-hexadecanoyl-sn-glycero-3-phosphate + ADP + H(+) [RHEA:43308]
  N-(hexanoyl)sphing-4-enine + ATP = N-hexanoylsphing-4-enine 1-phosphate + ADP + H(+) [RHEA:43312]
  2-(5Z,8Z,11Z,14Z-eicosatetraenoyl)-glycerol + ATP = 2-(5Z,8Z,11Z,14Z-eicosatetraenoyl)-sn-glycero-3-phosphate + ADP + H(+) [RHEA:43316]
  a 1-acyl-sn-glycerol + ATP = a 1-acyl-sn-glycero-3-phosphate + ADP + H(+) [RHEA:33747]
  1-(5Z,8Z,11Z,14Z-eicosatetraenoyl)-sn-glycerol + ATP = 1-(5Z,8Z,11Z,14Z-eicosatetraenoyl)-sn-glycero-3-phosphate + ADP + H(+) [RHEA:43328]
  a 2-acylglycerol + ATP = a 2-acyl-sn-glycerol 3-phosphate + ADP + H(+) [RHEA:39847]
Member: diacylglycerol kinase (ATP) (EC 2.7.1.107). Genes: Dgkb (ZOSHYP_R13646, A0A7L2KY61)
  a 1,2-diacyl-sn-glycerol + ATP = a 1,2-diacyl-sn-glycero-3-phosphate + ADP + H(+) [RHEA:10272]
  1,2-di-(9Z-octadecenoyl)-sn-glycerol + ATP = 1,2-di-(9Z-octadecenoyl)-sn-glycero-3-phosphate + ADP + H(+) [RHEA:40327]
  1-octadecanoyl-2-(5Z,8Z,11Z,14Z-eicosatetraenoyl)-sn-glycerol + ATP = 1-octadecanoyl-2-(5Z,8Z,11Z,14Z-eicosatetraenoyl)-sn-glycero-3-phosphate + ADP + H(+) [RHEA:40323]
  1,2-didecanoyl-sn-glycerol + ATP = 1,2-didecanoyl-sn-glycero-3-phosphate + ADP + H(+) [RHEA:43428]
Member: diacylglycerol kinase (ATP) (EC 2.7.1.107). Genes: Dgkd_0 (ZOSHYP_R00365, A0A7L2K3Q1), Dgkd_1 (ZOSHYP_R07778, A0A7L2KMP3)
  1,2-di-(9Z-octadecenoyl)-sn-glycerol + ATP = 1,2-di-(9Z-octadecenoyl)-sn-glycero-3-phosphate + ADP + H(+) [RHEA:40327]
  a 1,2-diacyl-sn-glycerol + ATP = a 1,2-diacyl-sn-glycero-3-phosphate + ADP + H(+) [RHEA:10272]
Member: diacylglycerol kinase (ATP) (EC 2.7.1.107). Genes: Dgki (ZOSHYP_R12421, A0A7L2KTE0)
  1,2-di-(9Z-octadecenoyl)-sn-glycerol + ATP = 1,2-di-(9Z-octadecenoyl)-sn-glycero-3-phosphate + ADP + H(+) [RHEA:40327]
  a 1,2-diacyl-sn-glycerol + ATP = a 1,2-diacyl-sn-glycero-3-phosphate + ADP + H(+) [RHEA:10272]
  1-octadecanoyl-2-(5Z,8Z,11Z,14Z-eicosatetraenoyl)-sn-glycerol + ATP = 1-octadecanoyl-2-(5Z,8Z,11Z,14Z-eicosatetraenoyl)-sn-glycero-3-phosphate + ADP + H(+) [RHEA:40323]
Member: diacylglycerol kinase (ATP) (EC 2.7.1.107); alkylglycerol kinase (EC 2.7.1.93). Genes: Dgkz (ZOSHYP_R09054, A0A7L2K651)
  1,2-di-(9Z-octadecenoyl)-sn-glycerol + ATP = 1,2-di-(9Z-octadecenoyl)-sn-glycero-3-phosphate + ADP + H(+) [RHEA:40327]
  a 1,2-diacyl-sn-glycerol + ATP = a 1,2-diacyl-sn-glycero-3-phosphate + ADP + H(+) [RHEA:10272]
  1-octadecanoyl-2-(5Z,8Z,11Z,14Z-eicosatetraenoyl)-sn-glycerol + ATP = 1-octadecanoyl-2-(5Z,8Z,11Z,14Z-eicosatetraenoyl)-sn-glycero-3-phosphate + ADP + H(+) [RHEA:40323]
  1,2-didecanoyl-sn-glycerol + ATP = 1,2-didecanoyl-sn-glycero-3-phosphate + ADP + H(+) [RHEA:43428]
  1-O-hexadecyl-2-acetyl-sn-glycerol + ATP = 1-O-hexadecyl-2-acetyl-sn-glycero-3-phosphate + ADP + H(+) [RHEA:41676]
  a 1-O-alkyl-sn-glycerol + ATP = a 1-O-alkyl-sn-glycero-3-phosphate + ADP + H(+) [RHEA:16937]
  1-O-hexadecyl-sn-glycerol + ATP = 1-O-hexadecyl-sn-glycero-3-phosphate + ADP + H(+) [RHEA:41672]
  1-O-alkyl-2-acyl-sn-glycerol + ATP = 1-O-alkyl-2-acyl-sn-glycero-3-phosphate + ADP + H(+) [RHEA:44072]
  1-O-hexadecyl-2-(9Z-octadecenoyl)-sn-glycerol + ATP = 1-O-hexadecyl-2-(9Z-octadecenoyl)-sn-glycero-3-phosphate + ADP + H(+) [RHEA:40407]
  1-O-hexadecyl-2-(5Z,8Z,11Z,14Z-eicosatetraenoyl)-sn-glycerol + ATP = 1-O-hexadecyl-2-(5Z,8Z,11Z,14Z-eicosatetraenoyl)-sn-glycero-3-phosphate + ADP + H(+) [RHEA:40403]
  1-hexadecanoyl-2-(9Z-octadecenoyl)-sn-glycerol + ATP = 1-hexadecanoyl-2-(9Z-octadecenoyl)-sn-glycero-3-phosphate + ADP + H(+) [RHEA:43416]
  1,2-di-(5Z,8Z,11Z,14Z)-eicosatetraenoyl-sn-glycerol + ATP = 1,2-di-(5Z,8Z,11Z,14Z)-eicosatetraenoyl-sn-glycero-3-phosphate + ADP + H(+) [RHEA:40351]
  1-hexadecanoyl-2-(5Z,8Z,11Z,14Z-eicosatetraenoyl)-sn-glycerol + ATP = 1-hexadecanoyl-2-(5Z,8Z,11Z,14Z-eicosatetraenoyl)-sn-glycero-3-phosphate + ADP + H(+) [RHEA:40335]
  1-eicosanoyl-2-(5Z,8Z,11Z,14Z)-eicosatetraenoyl-sn-glycerol + ATP = 1-eicosanoyl-2-(5Z,8Z,11Z,14Z)-eicosatetraenoyl-sn-glycero-3-phosphate + ADP + H(+) [RHEA:40331]
  1,2-ditetradecanoyl-sn-glycerol + ATP = 1,2-ditetradecanoyl-sn-glycero-3-phosphate + ADP + H(+) [RHEA:43444]
  1-(9Z-octadecenoyl)-2-hexadecanoyl-sn-glycerol + ATP = 1-(9Z)-octadecenoyl-2-hexadecanoyl-sn-glycero-3-phosphate + ADP + H(+) [RHEA:43420]
  1-octadecanoyl-2-(9Z-octadecenoyl)-sn-glycerol + ATP = 1-octadecanoyl-2-(9Z-octadecenoyl)-sn-glycero-3-phosphate + ADP + H(+) [RHEA:43424]
  1-octadecanoyl-2-(4Z,7Z,10Z,13Z,16Z,19Z-docosahexaenoyl)-sn-glycerol + ATP = 1-octadecanoyl-2-(4Z,7Z,10Z,13Z,16Z,19Z-docosahexaenoyl)-sn-glycero-3-phosphate + ADP + H(+) [RHEA:40359]

Pathway: glycerolipid metabolism (lipid metabolism) in Zosterops hypoxanthus.
